Enterobacter hormaechei RIVM_C033144
====================================

Carbohydrate-active enzymes of this genome, by CAZy family (locus or protein name [GenBank protein]).
Taxonomy ID: 158836
Lineage: cellular organisms; Bacteria; Pseudomonadati; Pseudomonadota; Gammaproteobacteria; Enterobacterales; Enterobacteriaceae; Enterobacter; Enterobacter cloacae complex
Glycoside Hydrolases (GH) in 70 proteins; GlycosylTransferases (GT) in 40 proteins; Polysaccharide Lyases (PL) in 1 proteins; Carbohydrate Esterases (CE) in 6 proteins; Auxiliary Activitys (AA) in 1 proteins; Carbohydrate-Binding Modules (CBM) in 14 proteins

GH1 (6): JQL76_16850 [QSH10794.1]; JQL76_06845 [QSH13089.1]; JQL76_00230 [QSH11880.1]; JQL76_17765 (BglA) [QSH10966.1]; JQL76_15660 [QSH10581.1]; JQL76_17370 [QSH10893.1]
GH2 (2): JQL76_05100 [QSH12770.1]; JQL76_18455 (LacZ) [QSH11088.1]
GH3 (3): JQL76_08900 [QSH13476.1]; JQL76_14365 (BglX) [QSH10344.1]; JQL76_08265 (NagZ) [QSH13359.1]
GH4 (3): JQL76_00110 [QSH11858.1]; JQL76_15850 [QSH10618.1]; JQL76_08695 [QSH13439.1]
GH5 (1): JQL76_02745 [QSH12333.1]
GH8 (1): JQL76_21265 (BcsZ) [QSH14117.1]
GH13 (6): JQL76_02420 (TreC) [QSH12277.1]; JQL76_17515 [QSH10922.1]; JQL76_11090 (TreY) [QSH13878.1]; JQL76_11855 [QSH09901.1]; JQL76_13530 (AmyA) [QSH10199.1]; JQL76_21425 [QSH11637.1]
GH18 (1): JQL76_08535 [QSH13410.1]
GH18+CBM5+CBM5 (1): JQL76_07230 [QSH13164.1]
GH19+CBM73 (1): JQL76_07240 [QSH13166.1]
GH20 (1): JQL76_02440 [QSH12280.1]
GH23 (5): JQL76_12710 (EmtA) [QSH10050.1]; JQL76_03210 (SltY) [QSH12418.1]; JQL76_15985 (MltF) [QSH10643.1]; JQL76_07235 (IagB) [QSH13165.1]; JQL76_18130 (MltC) [QSH14095.1]
GH23+CBM50+CBM50 (1): JQL76_04200 (MltD) [QSH12603.1]
GH24 (3): JQL76_04475 [QSH12650.1]; JQL76_18945 [QSH11177.1]; JQL76_21200 (fragment) [QSH11601.1]
GH28 (1): JQL76_10925 [QSH13850.1]
GH31 (4): JQL76_06870 [QSH13094.1]; JQL76_22055 [QSH11751.1]; JQL76_00510 (YicI) [QSH11932.1]; JQL76_08485 [QSH13400.1]
GH32 (1): JQL76_11175 [QSH13894.1]
GH36 (1): JQL76_19365 [QSH11257.1]
GH37 (2): JQL76_21185 [QSH11598.1]; JQL76_12695 [QSH10047.1]
GH38 (2): JQL76_02400 [QSH12273.1]; JQL76_06385 (MngB) [QSH13005.1]
GH43 (1): JQL76_03700 [QSH12512.1]
GH43+CBM91 (1): JQL76_02520 [QSH12294.1]
GH65 (1): JQL76_11820 [QSH09894.1]
GH73 (2): JQL76_21420 [QSH11636.1]; JQL76_08130 (FlgJ) [QSH13333.1]
GH77 (1): JQL76_20625 (MalQ) [QSH11491.1]
GH88 (1): JQL76_18615 [QSH11115.1]
GH102 (1): JQL76_17240 (MltA) [QSH10870.1]
GH103 (1): JQL76_16770 (MltB) [QSH10778.1]
GH105 (1): JQL76_13185 [QSH14046.1]
GH108 (1): JQL76_09945 [QSH13672.1]
GH127 (1): JQL76_21450 [QSH11642.1]
GH154 (1): JQL76_18625 [QSH11117.1]
GH186 (2): JQL76_07975 (MdoG) [QSH13303.1]; JQL76_10645 [QSH13799.1]
GHnc (3): JQL76_23480 [QSH14169.1]; JQL76_17070 [QSH10837.1]; JQL76_08215 (YceG) [QSH13350.1]
GT2 (11): JQL76_00705 [QSH11970.1]; JQL76_00620 [QSH11953.1]; JQL76_18265 (PgaC) [QSH11058.1]; JQL76_21275 (BcsA) [QSH11615.1]; JQL76_00660 [QSH11961.1]; JQL76_07980 (MdoH) [QSH13304.1]; JQL76_20915 [QSH11548.1]; JQL76_00630 [QSH11955.1]; JQL76_14090 (WcaE) [QSH10293.1]; JQL76_04460 [QSH12647.1]; JQL76_14110 (WcaA) [QSH10297.1]
GT4 (7): JQL76_00700 [QSH11969.1]; JQL76_14035 (WcaL) [QSH10283.1]; JQL76_13985 [QSH10276.1]; JQL76_00640 [QSH11957.1]; JQL76_13990 [QSH14061.1]; JQL76_00635 [QSH11956.1]; JQL76_14065 (WcaI) [QSH10289.1]
GT5 (1): JQL76_20665 (GlgA) [QSH14112.1]
GT9 (3): JQL76_00645 (RfaQ) [QSH11958.1]; JQL76_00670 (RfaC) [QSH11963.1]; JQL76_00675 (RfaF) [QSH11964.1]
GT17 (1): JQL76_09685 [QSH13623.1]
GT19 (1): JQL76_04050 (LpxB) [QSH12579.1]
GT20 (1): JQL76_13305 (OtsA) [QSH10162.1]
GT26 (1): JQL76_00825 (RffM) [QSH11992.1]
GT28 (1): JQL76_03600 (MurG) [QSH12493.1]
GT30 (1): JQL76_00625 (WaaA) [QSH11954.1]
GT35 (2): JQL76_20660 (GlgP) [QSH11498.1]; JQL76_20630 (MalP) [QSH11492.1]
GT51 (4): JQL76_20530 (MrcA) [QSH11473.1]; JQL76_03895 (MrcB) [QSH12548.1]; JQL76_19685 (MtgA) [QSH11317.1]; JQL76_15835 (PbpC) [QSH10615.1]
GT56 (1): JQL76_00815 [QSH11990.1]
GT119 (2): JQL76_03595 (FtsW) [QSH12492.1]; JQL76_06030 (MrdB) [QSH12946.1]
GT120 (1): JQL76_00820 (WzyE) [QSH11991.1]
GT121 (1): JQL76_00655 [QSH11960.1]
GTnc (1): JQL76_14100 (WcaC) [QSH10295.1]
PL22 (1): JQL76_17445 [QSH10908.1]
CE4+GH153 (1): JQL76_18260 (PgaB) [QSH11057.1]
CE8 (1): JQL76_06560 [QSH13033.1]
CE9 (2): JQL76_19340 (NagA) [QSH11252.1]; JQL76_06190 (NagA) [QSH12969.1]
CE11 (1): JQL76_03630 (LpxC) [QSH12499.1]
CEnc (1): JQL76_08700 (ChbG) [QSH13440.1]
AA10+CBM73 (1): JQL76_02445 (GbpA) [QSH12281.1]
CBM34+GH13 (1): JQL76_04750 (MalZ) [QSH12703.1]
CBM48+GH13 (3): JQL76_11085 (GlgX) [QSH13877.1]; JQL76_20675 (GlgX) [QSH11500.1]; JQL76_11095 (TreZ) [QSH13879.1]
CBM50 (4): JQL76_13085 (MepM) [QSH10120.1]; JQL76_16985 (NlpD) [QSH10820.1]; JQL76_17700 [QSH10954.1]; JQL76_18605 (LysM) [QSH11113.1]
CBMnc+GH13 (1): JQL76_20680 (GlgB) [QSH11501.1]